Organism: Vaccinium macrocarpon
Source: MapMan bin assignment (PLAZA 5.0)

Nitrogen assimilation (28):
vmacro00972, vmacro01145, vmacro01146, vmacro02045, vmacro04616, vmacro05147, vmacro06543, vmacro06546, vmacro07710, vmacro07800, vmacro09140, vmacro09931, vmacro10115, vmacro10535, vmacro11075, vmacro12385, vmacro12531, vmacro13495, vmacro13878, vmacro14094, vmacro14972, vmacro16569, vmacro17939, vmacro18273, vmacro18821,
vmacro19289, vmacro21058, vmacro21382

Sulfur assimilation (9):
vmacro02225, vmacro04150, vmacro08385, vmacro12566, vmacro15382, vmacro18026, vmacro18339, vmacro21715, vmacro22536

Phosphorus assimilation (34):
vmacro00410, vmacro01358, vmacro02458, vmacro03869, vmacro06132, vmacro07209, vmacro07521, vmacro07526, vmacro08487, vmacro08488, vmacro08489, vmacro08492, vmacro08493, vmacro08494, vmacro08522, vmacro08523, vmacro10505, vmacro11159, vmacro14805, vmacro15527, vmacro15906, vmacro16345, vmacro16346, vmacro16347, vmacro17315,
vmacro18179, vmacro18180, vmacro19984, vmacro20561, vmacro21031, vmacro21032, vmacro21771, vmacro21772, vmacro21773

Metal homeostasis (54):
vmacro08594 vmacro17110 vmacro10003 vmacro19524 vmacro20316 vmacro18198 vmacro19809 vmacro01912 vmacro17689 vmacro03016 vmacro20334 vmacro20431 vmacro04156 vmacro11770 vmacro17704 vmacro03254 vmacro19811 vmacro19584 vmacro22134 vmacro06419 vmacro20911 vmacro21849 vmacro05437 vmacro19420 vmacro04229
vmacro17132 vmacro20317 vmacro09322 vmacro05973 vmacro13254 vmacro19311 vmacro13255 vmacro11505 vmacro06634 vmacro04769 vmacro01391 vmacro17553 vmacro06633 vmacro09749 vmacro04381 vmacro18196 vmacro03736 vmacro20430 vmacro02294 vmacro01563 vmacro15430 vmacro13666 vmacro10296 vmacro09779 vmacro08227
vmacro12237 vmacro19448 vmacro13573 vmacro02006

MapMan bin: Nutrient uptake
Identifier: 25
Child terms with annotated genes: Nutrient uptake > nitrogen assimilation (28); Nutrient uptake > sulfur assimilation (9); Nutrient uptake > phosphorus assimilation (34); Nutrient uptake > metal homeostasis (54)
